A KEGG organism pathway
Organism: Arvicola amphibius (Eurasian water vole) (Eukaryotes > Animals > Mammals > Rodents)
Projected from a reference pathway through KEGG orthologs, so not all of it need apply to this organism.

## Reaction sequence 1 (genes listed for only part of it)
Step 1: 4-Hydroxybenzoate + all-trans-Polyprenyl diphosphate => 4-Hydroxy-3-polyprenylbenzoate. all-trans-Polyprenyl diphosphate + 4-Hydroxybenzoate <=> 4-Hydroxy-3-polyprenylbenzoate + Diphosphate (R05000, EC 2.5.1.39). Catalysed by 4-hydroxybenzoate polyprenyltransferase: Coq2 (119827380).
Step 2: 4-Hydroxy-3-polyprenylbenzoate => 3,4-Dihydroxy-5-polyprenylbenzoate. 4-Hydroxy-3-polyprenylbenzoate + 2 Reduced [2Fe-2S] ferredoxin + Oxygen + 2 H+ <=> 3,4-Dihydroxy-5-polyprenylbenzoate + 2 Oxidized [2Fe-2S] ferredoxin + H2O (R08770, EC 1.14.15.45). Catalysed by 4-hydroxy-3-polyprenylbenzoate 5-hydroxylase / 2-methoxy-6-polyprenylphenol 4-hydroxylase: Coq6 (119820017).
Step 3: 3,4-Dihydroxy-5-polyprenylbenzoate => 3-Methoxy-4-hydroxy-5-polyprenylbenzoate. 3,4-Dihydroxy-5-polyprenylbenzoate + S-Adenosyl-L-methionine <=> 3-Methoxy-4-hydroxy-5-polyprenylbenzoate + S-Adenosyl-L-homocysteine (R08771, EC 2.1.1.114). Catalysed by polyprenyldihydroxybenzoate methyltransferase / 3-demethylubiquinol 3-O-methyltransferase: Coq3 (119825961).
Step 4: 3-Methoxy-4-hydroxy-5-polyprenylbenzoate => 2-Polyprenyl-6-methoxyphenol. 3-Methoxy-4-hydroxy-5-polyprenylbenzoate <=> 2-Polyprenyl-6-methoxyphenol + CO2 (R08772, EC 4.1.1.130). Catalysed by 4-hydroxy-3-methoxy-5-polyprenylbenzoate decarboxylase: Coq4 (119818939).
Step 5: 2-Polyprenyl-6-methoxyphenol => 2-Methoxy-6-all-trans-polyprenyl-1,4-benzoquinol. 2-Polyprenyl-6-methoxyphenol + 2 Reduced [2Fe-2S] ferredoxin + Oxygen + 2 H+ <=> 2-Methoxy-6-all-trans-polyprenyl-1,4-benzoquinol + 2 Oxidized [2Fe-2S] ferredoxin + H2O (R13426, EC 1.14.15.46). Catalysed by 4-hydroxy-3-polyprenylbenzoate 5-hydroxylase / 2-methoxy-6-polyprenylphenol 4-hydroxylase: Coq6.
Step 6: 2-Methoxy-6-all-trans-polyprenyl-1,4-benzoquinol => 5-Methoxy-2-methyl-3-(all-trans-polyprenyl)benzene-1,4-diol. S-Adenosyl-L-methionine + 2-Methoxy-6-all-trans-polyprenyl-1,4-benzoquinol <=> S-Adenosyl-L-homocysteine + 5-Methoxy-2-methyl-3-(all-trans-polyprenyl)benzene-1,4-diol (R09737, EC 2.1.1.201). Catalysed by 2-methoxy-6-polyprenyl-1,4-benzoquinol methylase: Coq5 (119824533).
Step 7: 5-Methoxy-2-methyl-3-(all-trans-polyprenyl)benzene-1,4-diol <=> 2-Polyprenyl-3-methyl-6-methoxy-1,4-benzoquinone. Reaction R13456. No gene is listed for this step.
Step 8: 2-Polyprenyl-3-methyl-6-methoxy-1,4-benzoquinone => 2-Polyprenyl-3-methyl-5-hydroxy-6-methoxy-1,4-benzoquinone. 2-Polyprenyl-3-methyl-6-methoxy-1,4-benzoquinone + NADH + Oxygen <=> 2-Polyprenyl-3-methyl-5-hydroxy-6-methoxy-1,4-benzoquinone + NAD+ + H2O (R13408, EC 1.14.13.253). Catalysed by 3-demethoxyubiquinone 3-hydroxylase (NADH): Coq7 (119820040).
Step 9: 2-Polyprenyl-3-methyl-5-hydroxy-6-methoxy-1,4-benzoquinone <=> Ubiquinone. 2-Polyprenyl-3-methyl-5-hydroxy-6-methoxy-1,4-benzoquinone + S-Adenosyl-L-methionine <=> Ubiquinone + S-Adenosyl-L-homocysteine (R08781, EC 2.1.1.64). Catalysed by polyprenyldihydroxybenzoate methyltransferase / 3-demethylubiquinol 3-O-methyltransferase: Coq3.

## Further reactions
5-Methoxy-2-methyl-3-(all-trans-polyprenyl)benzene-1,4-diol => 3-Demethylubiquinol. 5-Methoxy-2-methyl-3-(all-trans-polyprenyl)benzene-1,4-diol + Reduced acceptor + Oxygen <=> 3-Demethylubiquinol + Acceptor + H2O (R12067, EC 1.14.99.60). Catalysed by 3-demethoxyubiquinol 3-hydroxylase: Coq7.
Phylloquinol => Vitamin K1 epoxide. Gla protein + Vitamin K1 epoxide + H2O <=> Gla protein precursor + Phylloquinol + CO2 + Oxygen (R05144, EC 4.1.1.90). Catalysed by vitamin K-dependent gamma-carboxylase: Ggcx (119806379).
Vitamin K1 epoxide => Phylloquinone. Phylloquinone + Oxidized dithiothreitol + H2O <=> Vitamin K1 epoxide + Dithiothreitol (R03511, EC 1.17.4.4). Catalysed by vitamin-K-epoxide reductase (warfarin-sensitive): Vkorc1 (119820462), Vkorc1l1 (119824745).
Phylloquinone => Phylloquinol. Phylloquinone + NADH + H+ <=> Phylloquinol + NAD+ (R03816, EC 1.6.5.2). Catalysed by NAD(P)H dehydrogenase (quinone): 119802181, 119827766.
Links 2-Polyprenyl-3-methyl-6-methoxy-1,4-benzoquinone and 2-Polyprenyl-3-methyl-5-hydroxy-6-methoxy-1,4-benzoquinone. 2-Polyprenyl-3-methyl-6-methoxy-1,4-benzoquinone + Reduced acceptor + Oxygen <=> 2-Polyprenyl-3-methyl-5-hydroxy-6-methoxy-1,4-benzoquinone + Acceptor + H2O (R08775, EC 1.14.13.-). Catalysed by 3-demethoxyubiquinol 3-hydroxylase: Coq7.
Menaquinol => 2,3-Epoxymenaquinone. 2,3-Epoxymenaquinone + Gla protein + H2O <=> Menaquinol + Gla protein precursor + CO2 + Oxygen (R09991, EC 4.1.1.90). Catalysed by vitamin K-dependent gamma-carboxylase: Ggcx.
2,3-Epoxymenaquinone => Menaquinone. 2,3-Epoxymenaquinone + Dithiothreitol <=> Menaquinone + Oxidized dithiothreitol + H2O (R09992, EC 1.17.4.4). Catalysed by vitamin-K-epoxide reductase (warfarin-sensitive): Vkorc1, Vkorc1l1.
Menaquinone => Menaquinol. Menaquinone + H+ + NADH <=> Menaquinol + NAD+ (R02964, EC 1.6.5.2). Catalysed by NAD(P)H dehydrogenase (quinone): 119802181, 119827766.
L-Tyrosine => 3-(4-Hydroxyphenyl)pyruvate. L-Tyrosine + 2-Oxoglutarate <=> 3-(4-Hydroxyphenyl)pyruvate + L-Glutamate (R00734, EC 2.6.1.5). Catalysed by tyrosine aminotransferase: Tat (119801856).
3-(4-Hydroxyphenyl)pyruvate => Homogentisate. 3-(4-Hydroxyphenyl)pyruvate + Oxygen <=> Homogentisate + CO2 (R02521, EC 1.13.11.27). Catalysed by 4-hydroxyphenylpyruvate dioxygenase: Hpd (119825310).
2-Hexaprenyl-3-methyl-5-hydroxy-6-methoxy-1,4-benzoquinone => Ubiquinone. 2-Hexaprenyl-3-methyl-5-hydroxy-6-methoxy-1,4-benzoquinone + S-Adenosyl-L-methionine <=> Ubiquinone-6 + S-Adenosyl-L-homocysteine (R02175, EC 2.1.1.64). Catalysed by polyprenyldihydroxybenzoate methyltransferase / 3-demethylubiquinol 3-O-methyltransferase: Coq3.
S-Adenosyl-L-methionine + 3-Demethylubiquinone-9 <=> S-Adenosyl-L-homocysteine + Ubiquinone-9 (R07235, EC 2.1.1.64). Catalysed by polyprenyldihydroxybenzoate methyltransferase / 3-demethylubiquinol 3-O-methyltransferase: Coq3.
2-Polyprenyl-6-methoxyphenol + Oxygen <=> 2-Polyprenyl-6-methoxy-1,4-benzoquinone + H2O (R08773, EC 1.14.13.-). Catalysed by 4-hydroxy-3-polyprenylbenzoate 5-hydroxylase / 2-methoxy-6-polyprenylphenol 4-hydroxylase: Coq6.
2-Polyprenyl-6-methoxy-1,4-benzoquinone + S-Adenosyl-L-methionine <=> 2-Polyprenyl-3-methyl-6-methoxy-1,4-benzoquinone + S-Adenosyl-L-homocysteine (R08774). Catalysed by 2-methoxy-6-polyprenyl-1,4-benzoquinol methylase: Coq5.

This pathway is Ubiquinone and other terpenoid-quinone biosynthesis - Arvicola amphibius (Eurasian water vole).
KEGG pathway aamp00130
Class: Metabolism > Metabolism of cofactors and vitamins

Ubiquinone (UQ), also called coenzyme Q, and plastoquinone (PQ) are electron carriers in oxidative phosphorylation and photosynthesis, respectively. The quinoid nucleus of ubiquinone is derived from the shikimate pathway; 4-hydroxybenzoate is directly formed from chorismate in bacteria, while it can be formed from either chorismate or tyrosine in yeast. The following biosynthesis of terpenoid moiety involves reactions of prenylation, decarboxylation, and three hydroxylations alternating with three methylations. The order of these reactions are somewhat different between bacteria and yeast. Phylloquinone (vitamin K1), menaquinone (vitamin K2), and tocopherol (vitamin E) are fat-soluble vitamins. Phylloquinone is a compound present in all photosynthetic plants serving as a cofactor for photosystem I-mediated electron transport. Menaquinone is an obligatory component of the electron-transfer pathway in bacteria.

## Modules complete in this genome
Ubiquinone biosynthesis, eukaryotes, 4-hydroxybenzoate + polyprenyl-PP => ubiquinone (M00128)
